Organism: Brassica napus
Source: MapMan bin assignment (PLAZA 5.0)

Subunit alpha (4):
C09p09530, A09p08420, C03p62610, A06p30450

Subunit beta (4):
A10p13680, C03p15800, A03p13510, C09p47860

MapMan bin: Protein modification > glycosylation > N-linked glycosylation > complex N-glycan maturation > class-II glucosidase II heterodimer
Identifier: 18.1.1.6.2
Parent bin: Protein modification > glycosylation > N-linked glycosylation > complex N-glycan maturation
Child terms with annotated genes: Protein modification > glycosylation > N-linked glycosylation > complex N-glycan maturation > class-II glucosidase II heterodimer > subunit alpha (4); Protein modification > glycosylation > N-linked glycosylation > complex N-glycan maturation > class-II glucosidase II heterodimer > subunit beta (4)
